Organism: Embleya hyalina. Proteins placed by automatic annotation (unreviewed entries).

Sub-pathway: acetyl-CoA from acetate
Step 1 of 2: acetate kinase (EC 2.7.2.1). Genes: ackA (EHYA_03515, A0A401YMJ6)
  acetate + ATP = acetyl phosphate + ADP [RHEA:11352]

Pathway: acetyl-CoA biosynthesis (metabolic intermediate biosynthesis) in Embleya hyalina.
